AMP biosynthesis via salvage pathway in Caligus rogercresseyi

Class: Purine metabolism. Proteins placed by automatic annotation (unreviewed entries).

Sub-pathway: AMP from adenine
Step 1 of 1: adenine phosphoribosyltransferase (EC 2.4.2.7). Genes: APT (C1BP66)
  AMP + diphosphate = 5-phospho-alpha-D-ribose 1-diphosphate + adenine [RHEA:16609]

Sub-pathway: AMP from adenosine
Step 1 of 1: adenosine kinase (EC 2.7.1.20). Genes: ADK (C1BP51)
  adenosine + ATP = AMP + ADP + H(+) [RHEA:20824]
